Lipoprotein biosynthesis (signal peptide cleavage) in Pigmentiphaga humi

Class: Protein modification. Proteins placed by automatic annotation (unreviewed entries).

Other members. Genes: lspA (PIGHUM_03351, A0A3P4B6P1)
